Organism: Brettanomyces naardenensis. Proteins placed by automatic annotation (unreviewed entries).

Sub-pathway: CDP-diacylglycerol from sn-glycerol 3-phosphate
Step 3 of 3: phosphatidate cytidylyltransferase (EC 2.7.7.41). Genes: BRENAR_LOCUS3660 (A0A448YPR6)
  a 1,2-diacyl-sn-glycero-3-phosphate + CTP + H(+) = a CDP-1,2-diacyl-sn-glycerol + diphosphate [RHEA:16229]

Not placed at a step:
Other members. Genes: BRENAR_LOCUS916 (A0A448YGZ2)

Pathway: CDP-diacylglycerol biosynthesis (phospholipid metabolism) in Brettanomyces naardenensis.
